Reactions with no subsystem in Saccharomyces cerevisiae S288C (part 33 of 33)
Subsystem of ecMitoYeast (mitoYeast-GEM), a genome-scale metabolic model of Saccharomyces cerevisiae S288C. It holds 4698 reactions and 1182 genes.

reaction | equation | compartment | EC | gene rule | PMID
4-Maleylacetoacetate cis-trans-isomerase | 4-maleylacetoacetate → 4-fumarylacetoacetate | cytoplasm | 5.2.1.2 | - | -
4-fumarylacetoacetate fumarylhydrolase | H2O + 4-fumarylacetoacetate → fumarate + H+ + acetoacetate | cytoplasm | 3.7.1.2 | - | -
Acetoacetate transport via diffusion (reversible) | acetoacetate [cytoplasm] → acetoacetate [extracellular] | several | - | AQR1 [YNL065W] | -
Acetoacetate transport via diffusion | acetoacetate [extracellular] → acetoacetate [cytoplasm] | several | - | AQR1 [YNL065W] | -
palmitoyl-CoA hydrolase | H2O + trans-2,cis-9-octadecadienoyl-CoA → coenzyme A + H+ + (9Z,12Z)-octadecadienoate | cytoplasm | 3.1.2.-, 3.1.2.2 | - | -
long-chain-fatty-acid---CoA ligase | ATP + coenzyme A + (9Z,12Z)-octadecadienoate → AMP + diphosphate + trans-2,cis-9-octadecadienoyl-CoA | cytoplasm | 6.2.1.3 | - | -
Ca(2+) transport | H+ [extracellular] + Ca(2+) [extracellular] → H+ [cytoplasm] + Ca(2+) [cytoplasm] | several | - | SMF1 [YOL122C] | -
Ca(2+) transport (reversible) | H+ [cytoplasm] + Ca(2+) [cytoplasm] → H+ [extracellular] + Ca(2+) [extracellular] | several | - | SMF1 [YOL122C] | -
Cu2(+) transport | H+ [extracellular] + Cu2(+) [extracellular] → H+ [cytoplasm] + Cu2(+) [cytoplasm] | several | - | SMF1 [YOL122C] | -
Cu2(+) transport (reversible) | H+ [cytoplasm] + Cu2(+) [cytoplasm] → H+ [extracellular] + Cu2(+) [extracellular] | several | - | SMF1 [YOL122C] | -
3-(4-hydroxyphenyl)pyruvate transport | 3-(4-hydroxyphenyl)pyruvate [cytoplasm] + H+ [cytoplasm] → 3-(4-hydroxyphenyl)pyruvate [peroxisome] + H+ [peroxisome] | several | - | - | -
3-(4-hydroxyphenyl)pyruvate transport (reversible) | 3-(4-hydroxyphenyl)pyruvate [peroxisome] + H+ [peroxisome] → 3-(4-hydroxyphenyl)pyruvate [cytoplasm] + H+ [cytoplasm] | several | - | - | -
ATP synthase (arm) | ADP [mitochondrion] + H+ [mitochondrion] + phosphate [mitochondrion] + 3 PMF [mitochondrial intermembrane space] → pmet_r_0226 [mitochondrion] | several | - | (ATP8 [Q0080] and ATP6 [Q0085] and OLI1 [Q0130] and ATP1 [YBL099W] and ATP3 [YBR039W] and ATP16 [YDL004W] and ATP5 [YDR298C] and TIM11 [YDR322C-A] and ATP17 [YDR377W] and ATP2 [YJR121W] and ATP7 [YKL016C] and ATP14 [YLR295C] and ATP18 [YML081C-A] and ATP4 [YPL078C] and ATP15 [YPL271W]) or (ATP8 [Q0080] and ATP6 [Q0085] and OLI1 [Q0130] and ATP1 [YBL099W] and ATP3 [YBR039W] and ATP16 [YDL004W] and ATP5 [YDR298C] and ATP17 [YDR377W] and ATP2 [YJR121W] and ATP7 [YKL016C] and ATP14 [YLR295C] and ATP18 [YML081C-A] and ATP4 [YPL078C] and ATP15 [YPL271W] and ATP20 [YPR020W]) or (ATP8 [Q0080] and ATP6 [Q0085] and OLI1 [Q0130] and ATP1 [YBL099W] and ATP3 [YBR039W] and ATP16 [YDL004W] and ATP5 [YDR298C] and TIM11 [YDR322C-A] and ATP17 [YDR377W] and ATP2 [YJR121W] and ATP7 [YKL016C] and ATP14 [YLR295C] and ATP18 [YML081C-A] and ATP4 [YPL078C] and ATP15 [YPL271W] and ATP12 [YJL180C] and ATP10 [YLR393W] and ATP11 [YNL315C] and ATP19 [YOL077W-A] and VMA9 [YCL005W-A]) | -
Empirical coupling efficiency | 0.12 PMF [mitochondrial intermembrane space] + 0.66667 coupling [mitochondrion] → 0.12 PMF [mitochondrion] | several | - | - | -